Streptomycin biosynthesis - Pseudomonas wenzhouensis
KEGG pathway pwz00521
Organism: Pseudomonas wenzhouensis (Prokaryotes > Bacteria > other Gammaproteobacteria > Pseudomonas)
The steps and any description are KEGG's general ones. This genome's genes are matched to them by orthology.
Class: Metabolism > Biosynthesis of other secondary metabolites

Streptomycin is an aminocyclitol-aminoglycoside antibiotic produced by Streptomyces griseus. Streptomycin consists of aminocyclitol (streptidine), 6-deoxyhexose (streptose), and N-methyl-L-glucosamine moieties, which are formed by independent biosynthetic pathways. All of the moieties are derived from D-glucose. The streptidine moiety is synthesized via myo-inositol, which is then oxidized at C-1 and transaminated to give scyllo-inosamine. After phosphorylation, the compound is transamidinated by arginine. The same procedure is repeated at the C-3 position. The streptose moiety is made from D-glucose via a dTDP-glucose pathway. The exact biosynthetic route for the N-methyl-L-glucosamine moiety is unknown, though the biosynthetic gene cluster have been proposed.

[dTDP-L-Rha biosynthesis, Glc-1P => dTDP-L-Rha (module M00793, complete in this genome)]
Step 1: D-Glucose 1-phosphate => dTDP-glucose. dTTP + D-Glucose 1-phosphate <=> Diphosphate + dTDP-glucose (R02328, EC 2.7.7.24). Catalysed by glucose-1-phosphate thymidylyltransferase: rfbA (J7655_08305), rfbA (J7655_20250).
Step 2: dTDP-glucose => dTDP-4-oxo-6-deoxy-D-glucose. dTDP-glucose <=> dTDP-4-oxo-6-deoxy-D-glucose + H2O (R06513, EC 4.2.1.46). Catalysed by dTDP-glucose 4,6-dehydratase: rfbB (J7655_08300), rfbB (J7655_20245).
Step 3: dTDP-4-oxo-6-deoxy-D-glucose <=> dTDP-4-dehydro-beta-L-rhamnose (R06514, EC 5.1.3.13). Catalysed by dTDP-4-dehydrorhamnose 3,5-epimerase: rfbC (J7655_08310), rfbC (J7655_20255).
Step 4: dTDP-4-dehydro-beta-L-rhamnose => dTDP-L-rhamnose. dTDP-L-rhamnose + NADP+ <=> dTDP-4-dehydro-beta-L-rhamnose + NADPH + H+ (R02777, EC 1.1.1.133). Catalysed by dTDP-4-dehydrorhamnose reductase: rfbD (J7655_08315), J7655_18125, rfbD (J7655_20260).

[Further reactions]
  D-Glucose 1-phosphate <=> D-Glucose 6-phosphate (R08639, EC 5.4.2.2). Catalysed by phosphomannomutase / phosphoglucomutase: algC (J7655_20535).
  1D-myo-Inositol 3-phosphate => myo-Inositol. 1D-myo-Inositol 3-phosphate + H2O <=> myo-Inositol + Orthophosphate (R01187, EC 3.1.3.25). Catalysed by myo-inositol-1(or 4)-monophosphatase: J7655_05295, J7655_15795.
  D-Glucose => D-Glucose 6-phosphate. ATP + D-Glucose <=> ADP + D-Glucose 6-phosphate (R00299, EC 2.7.1.2). Catalysed by glucokinase: J7655_07035.

[Compounds on the reference map, across all species]
D-Glucose; D-Glucose 6-phosphate; D-Glucose 1-phosphate; myo-Inositol; Streptomycin; dTDP-4-dehydro-beta-L-rhamnose; 2,4,6/3,5-Pentahydroxycyclohexanone; dTDP-glucose; Streptidine 6-phosphate; Streptomycin 6-phosphate; 1-Amino-1-deoxy-scyllo-inositol; Dihydrostreptomycin 6-phosphate; 1-Amino-1-deoxy-scyllo-inositol 4-phosphate; 1-Guanidino-1-deoxy-scyllo-inositol 4-phosphate; 1D-1-Guanidino-3-amino-1,3-dideoxy-scyllo-inositol; dTDP-L-rhamnose; dTDP-L-dihydrostreptose; 1D-myo-Inositol 3-phosphate; 1-Guanidino-1-deoxy-scyllo-inositol; 1D-1-Guanidino-1-deoxy-3-dehydro-scyllo-inositol; O-(1->4)-alpha-L-Dihydrostreptosyl-streptidine 6-phosphate; NDP-N-methyl-L-glucosamine; N1-Amidinostreptamine 6-phosphate; dTDP-4-oxo-6-deoxy-D-glucose

[Modules complete in this genome]
  dTDP-L-Rha biosynthesis, Glc-1P => dTDP-L-Rha (M00793)

[Related pathways]
  Polyketide sugar unit biosynthesis
